Organism: Manihot esculenta
Source: MapMan bin assignment (MapMan store resource 540)

Small GTPase (7):
LOC110601940 LOC110611900 LOC110613669 LOC110616219 LOC110620816 LOC110620817 manes.09g176100

Guanyl-nucleotide exchange factor (2):
- LOC110602533 (SEC12-like protein 2)
- LOC110605675 (SEC12-like protein 2)

Sar1-GTPase-regulating (2):
LOC110609712 LOC110629085

MapMan bin: Vesicle trafficking > anterograde trafficking > Coat protein II (COPII) coatomer machinery > coat protein recruiting
Identifier: 22.1.1.2
Parent bin: Vesicle trafficking > anterograde trafficking > Coat protein II (COPII) coatomer machinery
Child terms with annotated genes: Vesicle trafficking > anterograde trafficking > Coat protein II (COPII) coatomer machinery > coat protein recruiting > small GTPase (Sar1) (7); Vesicle trafficking > anterograde trafficking > Coat protein II (COPII) coatomer machinery > coat protein recruiting > guanyl-nucleotide exchange factor (Sec12) (2); Vesicle trafficking > anterograde trafficking > Coat protein II (COPII) coatomer machinery > coat protein recruiting > Sar1-GTPase-regulating protein (Sec16) (2)
